Organism: Flavobacterium aquaticum. Proteins placed by automatic annotation (unreviewed entries).

Member: thymidylate synthase (EC 2.1.1.45). Genes: thyA (B0I03_10660, A0A327YJ15)
  dUMP + (6R)-5,10-methylene-5,6,7,8-tetrahydrofolate = 7,8-dihydrofolate + dTMP [RHEA:12104]

Pathway: dTTP biosynthesis (pyrimidine metabolism) in Flavobacterium aquaticum.
